# Multi-process regulation > circadian clock system > time-of-day-dependent expressed repressor (PRR)

Organism: Glycine max
Source: MapMan bin assignment (PLAZA 5.0)

Genes assigned to this bin (10):
LOC100784383 PRR3A LOC100806454 LOC100779346 LOC100802674 LOC100809490 LOC100777119 LOC100796933 LOC100791698 PRR3B

Identifier: 27.1.4
Parent bin: Multi-process regulation > circadian clock system
